EMBL GEMs Labrenzia suaedae DSM 22153: Reactions with no subsystem
Organism: Labrenzia suaedae DSM 22153
16 reactions and 12 genes.

- NAD+ + 1-Propanol <=> H+ + NADH + Propanal in the cytosol. Alcohol dehydrogenase (propanol) (EC 1.1.1.202), encoded by WP_073008352.1 or WP_073014123.1.
- Arsenate + Reduced thioredoxin => Arsenite + H2O + Oxidized thioredoxin in the cytosol. Arsenate reductase (thioredoxin) (EC 1.20.4.4), encoded by WP_073009513.1.
- (S)-3-Hydroxydodecanoyl-CoA <=> H2O + Trans Dodec 2 enoyl CoA in the cytosol. 3 hydroxyacyl CoA dehydratase  3 hydroxydodecanoyl CoA, encoded by WP_084081887.1.
- Glutaredoxin (oxidized) + 2 Reduced glutathione => Glutaredoxin (reduced) + Oxidized glutathione in the cytosol. Glutaredoxin reductase (EC 1.8.4.2), encoded by WP_073012186.1 or WP_073014846.1.
- 2 Reduced glutathione + S-Sulfo-L-cysteine <=> L-Cysteine + Oxidized glutathione + H+ + Sulfite in the cytosol. SCYSSL, no gene assigned.
- 0.000215957 10-Formyltetrahydrofolate + 0.497466 L-Alanine + 0.000215957 S-Adenosyl-L-methionine + 0.286451 L-Arginine + 0.233442 L-Asparagine + 0.233442 L-Aspartate + 52.4155 ATP + 0.00504062 Calcium + 0.00504062 Chloride + 0.000557809 CoA + 9.68419e-05 Co2+ + 0.129292 CTP + 0.000686609 Cu2+ + 0.0886878 L-Cysteine + 0.0253397 DATP + 0.0261638 DCTP + 0.0261638 DGTP + 0.0253397 DTTP + 0.000215957 FAD + 0.00650293 Fe2+ + 0.00756142 Fe3+ + 0.254849 L-Glutamine + 0.254849 L-Glutamate + 0.59329 Glycine + 0.208303 GTP + 47.0666 H2O + 0.0917461 L-Histidine + 0.281354 L-Isoleucine + 0.189029 Potassium + 0.436303 L-Leucine + 0.332324 L-Lysine + 0.148832 L-Methionine + 0.00840103 Magnesium + 0.000215957 5,10-Methylenetetrahydrofolate + 0.000669178 Mn2+ + 9.68419e-05 Menaquinol 8 + 0.00177318 NAD+ + 0.000432883 NADP+ + 0.179414 L-Phenylalanine + 0.214074 L-Proline + 0.000215957 Pyridoxal 5'-phosphate + 0.000215957 Riboflavin + 0.208977 L-Serine + 0.004201 Sulfate + 0.000215957 5,6,7,8-Tetrahydrofolate + 0.000215957 Thiamine diphosphate + 0.245675 L-Threonine + 0.0550478 L-Tryptophan + 0.133541 L-Tyrosine + 0.0968419 Undecaprenyl-diphospho-N-acetylmuramoyl-(N-acetylglucosamine)-L-ala-D-glu-meso-2,6-diaminopimeloyl-D-ala-D-ala + 0.139553 UTP + 0.409798 L-Valine + 0.000330231 Zinc => 52.2462 ADP + 52.2462 H+ + 52.242 Phosphate + 0.749462 Diphosphate in the cytosol. Biomass reaction, no gene assigned.
- Acetoacetyl-CoA + H+ + NADH <=> NAD+ + S 3 Hydroxybutyryl CoA in the cytosol. 3 hydroxyacyl CoA dehydrogenase  acetoacetyl CoA, encoded by WP_073014632.1.
- S 3 Hydroxybutyryl CoA <=> Crotonoyl-CoA + H2O in the cytosol. 3 hydroxyacyl CoA dehydratase  3 hydroxybutanoyl CoA, encoded by WP_084081887.1.
- 2-Hydroxyhepta-2-4-dienedioate <=> 2-Oxohept-3-ene-1,7-dioate in the cytosol. 2-hydroxyhepta-2,4-diene-1,7-dioate isomerase, no gene assigned.
- Acetoacetyl-CoA + Acetyl-CoA + H2O => CoA + H+ + Hydroxymethylglutaryl CoA in the cytosol. Hydroxymethylglutaryl CoA synthase (ir) (EC 2.3.3.10), no gene assigned.
- 4-Hydroxy-2-oxopentanoate => Acetaldehyde + Pyruvate in the cytosol. HOPNTAL3 (EC 4.1.3.39), no gene assigned.
- 5-Formamido-1-(5-phospho-D-ribosyl)imidazole-4-carboxamide => H2O + IMP in the cytosol. IMP cyclohydrolase (EC 3.5.4.10), encoded by WP_073014695.1.
- 3-Phospho-D-glyceroyl phosphate + ADP <=> 3-Phospho-D-glycerate + ATP in the cytosol. Phosphoglycerate kinase, encoded by WP_073013598.1.
- 3-Phospho-D-glycerate <=> D-Glycerate 2-phosphate in the cytosol. Phosphoglycerate mutase (EC 5.4.2.12), encoded by WP_073010843.1.
- L-Glutamate + N-Succinyl-2-L-amino-6-oxoheptanedioate => 2-Oxoglutarate + N-Succinyl-LL-2,6-diaminoheptanedioate in the cytosol. Succinyldiaminopimelate transaminase (EC 2.6.1.17), encoded by WP_073009055.1.
- D-Fructose => D-Glucose in the cytosol. Xylose isomerase (EC 5.3.1.5), encoded by WP_073007241.1.